Organism: Marchantia polymorpha
Source: MapMan bin assignment (MapMan store resource 538)

Genes assigned to this bin (2):
- mapoly0187s0004
- mapoly0004s0118

MapMan bin: RNA processing > pre-RNA splicing > spliceosome-associated non-snRNP factor activities > splicing factor (SR45a)
Identifier: 16.1.4.3
Parent bin: RNA processing > pre-RNA splicing > spliceosome-associated non-snRNP factor activities
